Organism: Pigmentiphaga aceris. Proteins placed by automatic annotation (unreviewed entries).

Sub-pathway: N-formimidoyl-L-glutamate from L-histidine
Step 1 of 3: histidine ammonia-lyase (EC 4.3.1.3). Genes: hutH (FXN63_19605, A0A5C0B1F3)
  L-histidine = trans-urocanate + NH4(+) [RHEA:21232]
Step 2 of 3: urocanate hydratase (EC 4.2.1.49). Genes: hutU (FXN63_19610, A0A5C0B5H1)
  4-imidazolone-5-propanoate = trans-urocanate + H2O [RHEA:13101]
Step 3 of 3: imidazolonepropionase (EC 3.5.2.7). Genes: hutI (FXN63_19620, A0A5C0AZD6)
  4-imidazolone-5-propanoate + H2O = N-formimidoyl-L-glutamate [RHEA:23660]

Pathway: L-histidine degradation into L-glutamate (amino-acid degradation) in Pigmentiphaga aceris.
